A KEGG organism pathway
Organism: Misgurnus anguillicaudatus (oriental weatherfish) (Eukaryotes > Animals > Fishes > Cypriniformes)
Projected from a reference pathway through KEGG orthologs, so not all of it need apply to this organism.

## Genes
* pole3 (129440285): DNA polymerase epsilon subunit 3 [K02326; EC 2.7.7.7]
* ruvbl1 (129450515): ruvB-like 1 [K04499; EC 5.6.2.4]
* uchl5 (129453705): ubiquitin carboxyl-terminal hydrolase L5 [K05610; EC 3.4.19.12]
* actb2 (129432671): actin, cytoplasmic 2 isoform X1 [K05692]
* actb1 (129444963): actin, cytoplasmic 1 [K05692]
* hdac1 (129455617): histone deacetylase 1 isoform X1 [K06067; EC 3.5.1.98]
* trrap (129420424): transformation/transcription domain-associated protein isoform X1 [K08874]
* yy1a (129417565): transcriptional repressor protein YY1a [K09201]
* yy1b (129429424): transcriptional repressor protein YY1b isoform X1 [K09201]
* rbbp7 (129427684): histone-binding protein RBBP7 [K10752]
* rbbp4 (129455686): histone-binding protein RBBP4 [K10752]
* macroh2a2 (129416521): core histone macro-H2A.2 [K11251]
* macroh2a1 (129423405): core histone macro-H2A.1 isoform X1 [K11251]
* 129431930: histone H2A-like [K11251]
* 129431931: histone H2A-like [K11251]
* 129431932: histone H2A-like [K11251]
* 129431934: histone H2A-like [K11251]
* 129431935: histone H2A-like [K11251]
* 129431936: histone H2A-like [K11251]
* 129431937: histone H2A-like [K11251]
* 129431938: histone H2A-like [K11251]
* 129431939: histone H2A-like [K11251]
* 129431940: histone H2A-like [K11251]
* 129431941: histone H2A-like [K11251]
* 129432738: histone H2A-like [K11251]
* 129433171: histone H2A-like [K11251]
* 129433172: histone H2A-like [K11251]
* 129433173: histone H2A-like [K11251]
* 129433174: histone H2A-like [K11251]
* 129433175: histone H2A-like [K11251]
* 129433176: histone H2A-like [K11251]
* 129433307: histone H2A-like [K11251]
* 129433308: histone H2A-like [K11251]
* 129433309: histone H2A-like [K11251]
* 129433310: histone H2A-like [K11251]
* 129433311: histone H2A-like [K11251]
* 129433312: histone H2A-like [K11251]
* 129433313: histone H2A-like [K11251]
* 129433314: histone H2A-like [K11251]
* 129433315: histone H2A-like [K11251]
* 129433316: histone H2A-like [K11251]
* 129433317: histone H2A-like [K11251]
* 129433318: histone H2A-like [K11251]
* 129433319: histone H2A-like [K11251]
* 129433320: histone H2A-like [K11251]
* 129433674: histone H2A-like [K11251]
* 129433675: histone H2A-like [K11251]
* 129433676: histone H2A-like [K11251]
* 129433677: histone H2A [K11251]
* 129433678: histone H2A-like [K11251]
* 129433679: histone H2A-like [K11251]
* 129433680: histone H2A-like [K11251]
* 129433718: histone H2A-like [K11251]
* 129434432: histone H2A-like [K11251]
* 129434433: histone H2A-like [K11251]
* h2az2a (129439737): histone H2A.V [K11251]
* h2ax (129440202): histone H2AX [K11251]
* h2af1al (129445174): histone H2A, sperm isoform X1 [K11251]
* h2az2b (129446478): histone H2A.V [K11251]
* h2ax1 (129446872): histone H2A [K11251]
* 129449583: histone H2A.Z [K11251]
* 141364251: histone H2A [K11251]
* kat5a (129439971): histone acetyltransferase KAT5a isoform X1 [K11304; EC 2.3.1.48]
* ing3 (129432541): inhibitor of growth protein 3 isoform X1 [K11319]
* ep400 (129413641): LOW QUALITY PROTEIN: E1A-binding protein p400 [K11320; EC 5.6.2.-]
* brd8b (129421749): bromodomain-containing protein 8 isoform X1 [K11321]
* brd8a (129423222): bromodomain-containing protein 8 isoform X1 [K11321]
* epc1a (129420827): enhancer of polycomb homolog 1 isoform X1 [K11322]
* epc1b (129442963): enhancer of polycomb homolog 1b isoform X1 [K11322]
* epc2 (129451839): enhancer of polycomb homolog 2 isoform X1 [K11322]
* dmap1 (129413912): DNA methyltransferase 1-associated protein 1 [K11324]
* ruvbl2 (129440212): ruvB-like 2 [K11338; EC 5.6.2.3]
* morf4l1 (129419639): mortality factor 4-like protein 1 [K11339]
* actl6a (129450627): actin-like protein 6A [K11340]
* yeats4 (129432752): YEATS domain-containing protein 4 [K11341]
* mrgbp (129430853): MRG/MORF4L-binding protein isoform X1 [K11343]
* meaf6 (129454764): chromatin modification-related protein MEAF6 isoform X1 [K11344]
* mbd2 (129439464): methyl-CpG-binding domain protein 2 [K11590]
* mbd3a (129443283): methyl-CpG-binding domain protein 3a isoform X1 [K11591]
* mbd3b (129453556): methyl-CpG-binding domain protein 3b isoform X1 [K11591]
* chd3 (129439292): chromodomain-helicase-DNA-binding protein 3 isoform X1 [K11642; EC 5.6.2.-]
* chd4b (129448202): LOW QUALITY PROTEIN: chromodomain-helicase-DNA-binding protein 4 [K11643; EC 5.6.2.-]
* chd4a (129455131): chromodomain-helicase-DNA-binding protein 4a [K11643; EC 5.6.2.-]
* smarca4a (129436504): SWI/SNF related, matrix associated, actin dependent regulator of chromatin, subfamily a, member 4a isoform X1 [K11647; EC 5.6.2.-]
* smarca2 (129440638): probable global transcription activator SNF2L2 isoform X1 [K11647; EC 5.6.2.-]
* smarca4b (129450461): transcription activator BRG1 isoform X1 [K11647; EC 5.6.2.-]
* smarcb1a (129414860): SWI/SNF-related matrix-associated actin-dependent regulator of chromatin subfamily B member 1-A isoform X1 [K11648]
* smarcb1b (129424250): SWI/SNF-related matrix-associated actin-dependent regulator of chromatin subfamily B member 1b isoform X1 [K11648]
* smarcc1a (129448553): SWI/SNF complex subunit SMARCC1 isoform X1 [K11649]
* smarcc2 (129450643): LOW QUALITY PROTEIN: SWI/SNF complex subunit SMARCC2 [K11649]
* smarcc1b (129454851): SWI/SNF complex subunit SMARCC1b isoform X1 [K11649]
* smarcd2 (129421100): SWI/SNF-related matrix-associated actin-dependent regulator of chromatin subfamily D member 2 [K11650]
* smarcd3a (129442056): SWI/SNF-related matrix-associated actin-dependent regulator of chromatin subfamily D member 3 isoform X1 [K11650]
* smarcd3b (129446445): SWI/SNF-related matrix-associated actin-dependent regulator of chromatin subfamily D member 3b isoform X1 [K11650]
* smarcd1 (129452881): SWI/SNF-related matrix-associated actin-dependent regulator of chromatin subfamily D member 1 [K11650]
* 141359322: SWI/SNF-related matrix-associated actin-dependent regulator of chromatin subfamily D [K11650]
* smarce1 (129434339): SWI/SNF-related matrix-associated actin-dependent regulator of chromatin subfamily E member 1 isoform X1 [K11651]
* actl6b (129431549): actin-like protein 6B isoform X1 [K11652]
* arid1b (129428995): AT-rich interactive domain-containing protein 1B isoform X1 [K11653]
* arid1aa (129448291): AT-rich interactive domain-containing protein 1A isoform X1 [K11653]
* arid1ab (129456019): AT-rich interactive domain-containing protein 1A [K11653]
* smarca5 (129444034): SWI/SNF-related matrix-associated actin-dependent regulator of chromatin subfamily A member 5 [K11654; EC 5.6.2.-]
* smarca5 (129444043): SWI/SNF-related matrix-associated actin-dependent regulator of chromatin subfamily A member 5 [K11654; EC 5.6.2.-]
* baz1a (129417197): bromodomain adjacent to zinc finger domain protein 1A isoform X1 [K11655]
* chrac1 (129455214): chromatin accessibility complex protein 1 [K11656]
* rsf1a (129419647): remodeling and spacing factor 1 isoform X1 [K11657]
* rsf1b.1 (129446723): remodeling and spacing factor 1 [K11657]
* baz1b (129418702): tyrosine-protein kinase BAZ1B [K11658]
* mta1 (129417201): metastasis-associated protein MTA1 [K11660]
* mta3 (129420470): metastasis-associated protein MTA3 isoform X1 [K11660]
* mta2 (129438063): metastasis-associated protein MTA2 isoform X1 [K11660]
* srcap (129421436): helicase SRCAP isoform X1 [K11661; EC 5.6.2.-]
* actr6 (129433986): actin-related protein 6 [K11662]
* znhit1 (129440459): zinc finger HIT domain-containing protein 1 isoform X1 [K11663]
* vps72b (129448132): LOW QUALITY PROTEIN: vacuolar protein sorting-associated protein 72 homolog [K11664]
* vps72a (129455621): vacuolar protein sorting 72 homolog a [K11664]
* ino80 (129429069): chromatin-remodeling ATPase INO80 [K11665; EC 5.6.2.-]
* ino80b (129436787): INO80 complex subunit B isoform X1 [K11666]
* ino80c (129447982): INO80 complex subunit C [K11667]
* ino80db (129450863): INO80 complex subunit D-B isoform X1 [K11668]
* ino80da (129451933): INO80 complex subunit D [K11668]
* 129452401: INO80 complex subunit D-like [K11668]
* ino80e (129448795): INO80 complex subunit E isoform X1 [K11669]
* tfpt (129449077): TCF3 fusion partner [K11670]
* nfrkb (129423629): nuclear factor related to kappa-B-binding protein isoform X1 [K11671]
* actr5 (129452231): actin-related protein 5 [K11672]
* actr8 (129414326): actin-related protein 8 isoform X1 [K11673]
* mcrs1 (129427864): microspherule protein 1 [K11674]
* brd7 (129444904): bromodomain-containing protein 7 isoform X1 [K11723]
* smarca1 (129439907): probable global transcription activator SNF2L1 [K11727; EC 5.6.2.-]
* bptf (129436482): nucleosome-remodeling factor subunit BPTF isoform X1 [K11728]
* pbrm1 (129428076): protein polybromo-1 isoform X1 [K11757]
* pbrm1l (129450280): polybromo 1, like isoform X1 [K11757]
* arid2 (129431877): AT-rich interactive domain-containing protein 2 isoform X1 [K11765]
* dpf2l (129421913): zinc finger protein ubi-d4 [K13196]
* dpf2 (129440412): zinc finger protein ubi-d4 isoform X1 [K13196]
* baz2a (129430366): bromodomain adjacent to zinc finger domain protein 2A-like [K15224]
* 129430781: LOW QUALITY PROTEIN: bromodomain adjacent to zinc finger domain protein 2A-like [K15224]
* ss18 (129441433): protein SSXT isoform X1 [K15623]
* brd9 (129448878): bromodomain-containing protein 9 isoform X1 [K22184]
* phf10 (129416096): PHD finger protein 10 [K22197]
* dpf3 (129429573): zinc finger protein DPF3 isoform X1 [K22198]
* dpf1 (129437771): zinc finger protein neuro-d4 [K22198]
* 129441514: transcriptional repressor p66-alpha-like isoform X1 [K23194]
* gatad2ab (129453369): GATA zinc finger domain containing 2Ab isoform X1 [K23194]
* gatad2b (129454908): LOW QUALITY PROTEIN: transcriptional repressor p66-beta [K23194]
* phf6 (129422280): PHD finger protein 6 [K23310]
* zgc:92664 (129441132): chromatin complexes subunit BAP18 [K23406]
* bacc1 (129447040): chromatin complexes subunit BAP18 [K23406]
* bcl7bb (129418710): B-cell CLL/lymphoma 7 protein family member B-B [K25605]
* bcl7a (129440578): B-cell CLL/lymphoma 7 protein family member A isoform X1 [K25605]
* 129446496: B-cell CLL/lymphoma 7 protein family member A-like isoform X1 [K25605]
* bcl7ba (129446817): B-cell CLL/lymphoma 7 protein family member B-A [K25605]
* bicra (129419854): BRD4-interacting chromatin-remodeling complex-associated protein isoform X1 [K25612]
* bicral (129421573): BRD4-interacting chromatin-remodeling complex-associated protein-like isoform X1 [K25613]
* cecr2 (129434019): chromatin remodeling regulator CECR2 [K25830]
* baz2ba (129450766): bromodomain adjacent to zinc finger domain protein 2B isoform X1 [K26167]
* 129446505: cyclin-dependent kinase 2-associated protein 1 isoform X1 [K26454]
* cdk2ap2 (129444388): cyclin-dependent kinase 2-associated protein 2 [K26455]

Name of this pathway: ATP-dependent chromatin remodeling - Misgurnus anguillicaudatus (oriental weatherfish)
KEGG pathway manu03082
Class: Genetic Information Processing > Chromosome
